choline biosynthesis III

Organism: Chlamydomonas reinhardtii
Source: ChlamyCyc 9.0 (computationally predicted pathway/genome database)

Identifier: PWY-3561
Pathway class: Choline Biosynthesis
Linked pathways: phosphocholine -> choline biosynthesis I
Evidence: computational
References: PMID 7748903

Summary:
General Background

Choline is a fundamental metabolite in plants because of its contribution to the synthesis of the membrane phospholipid phosphatidylcholine, which accounts for 40 to 60% of lipids in non-plastid plant membranes [PMID 12215503]. Choline is also a precursor for the formation of glycine betaine (glycine betaine biosynthesis III (plants)) in certain plants such as spinach, where this osmoprotectant is accumulated and confers also tolerance to salinity, drought, and other environmental stresses. In addition choline has been recognized as an essential nutrient for humans [PMID 11481443].

The choline biosynthetic pathway enables plants to decouple choline synthesis from lipid metabolism (Kennedy pathway - triacylglycerol biosynthesis) and provides them with the metabolic flexibility to adapt to environmental conditions where large and variable amounts of choline are beneficial for survival [PMID 11461929].

About This Pathway

The first step in choline biosynthesis is the direct decarboxylation of serine to ethanolamine [PMID 11461929], which is catalyzed by a serine decarboxylase unique to plants [PMID 14634155]. Ethanolamine is widely recognized as the entrance compound to choline biosynthesis. 

The pathway variant displayed (nucleotide pathway) represents the biosynthetic route as found in diverse plant families. The synthesis of choline from ethanolamine may take place at three parallel pathways, where three consecutive N-methylation steps are carried out either on free-bases, phospho-bases [PMID 10799484], phosphatidyl-bases [PMID 11481443] or a mixture of the latter. 

The synthesis of intermediates on both the phospho-base and phosphatidyl-base level includes the nucleotide pathway via CDP-phosphoaminoalcohol and the methylation pathway. However, it has been pointed out that the synthesis of phosphatidylethanolamine and phosphatidylcholine is characterized by a high degree of interaction and furcation on the various levels of arising intermediates. Consequently, it has been assumed that the reactions embedded in the nucleotide and methylation pathways may be two characteristics of one overall phosphoaminoalcohol pathway for the formation of phosphatidylcholine in plants.

The release of choline from the different pathway levels is also species-specific. Phosphocholine can either be directly dephosphorylated to release choline as observed in spinach [PMID 12232019] or incorporated into phosphatidylcholine with the subsequent release of choline, as in tobacco [PMID 10806254]. The latter reaction has been shown to be specifically catalyzed by phospholipase D (phospholipases) in castor bean [PMID 8051126]. Although a well-defined physiological role of phospholipase D (PLD) still await further research, progress has been made to assign some members of the heterogeneous family of PLD's to distinct cellular functions. The remaining enzymes involved in this pathway, phosphoaminoalcohol cytidylyltransferase and CDP-aminoalcohol phosphotransferase, cover a broader spectrum of substrates. This may be beneficial to process the heterogeneous mixture of possible substrates but it also indicates that the pathway flux is probably controlled more upstream.

Steps:
1. H+ + phosphocholine + CTP => CDP-choline + diphosphate (EC 2.7.7.15; 2.7.7.15-RXN)
   no enzyme is linked to this step in the database
2. a 1,2-diacyl-sn-glycerol + CDP-choline <=> a phosphatidylcholine + CMP + H+ (EC 2.7.8.2; RXN-5781)
   enzyme: diacylglycerol cholinephosphotransferase, encoded by EPT1 (CHLREDRAFT_79396); evidence: curator inference, PMID 19409111
3. a phosphatidylcholine + H2O => a 1,2-diacyl-sn-glycerol 3-phosphate + choline + H+ (EC 3.1.4.4; PHOSCHOL-RXN)
   enzyme: phosphatidylcholine cholineesterase, encoded by Cre13.g591900, Cre05.g239850; evidence: computational

Genes (3): CHLRE_12g538450v5, Cre13.g591900, Cre05.g239850
